Protein lipoylation via endogenous pathway in Cohnella phaseoli

Class: Protein modification. Proteins placed by automatic annotation (unreviewed entries).

Sub-pathway: protein N(6)-(lipoyl)lysine from octanoyl-[acyl-carrier-protein]
Step 1 of 2: lipoyl(octanoyl) transferase (EC 2.3.1.181). Genes: lipB (DFP98_101439, A0A3D9KSS6)
  octanoyl-[ACP] + L-lysyl-[protein] = N(6)-octanoyl-L-lysyl-[protein] + holo-[ACP] + H(+) [RHEA:17665]
